Biotin biosynthesis in Heliomicrobium undosum

Class: Cofactor biosynthesis. Proteins placed by automatic annotation (unreviewed entries).

Sub-pathway: 7,8-diaminononanoate from 8-amino-7-oxononanoate (SAM route)
Step 1 of 1: adenosylmethionine--8-amino-7-oxononanoate transaminase (EC 2.6.1.62). Genes: bioA (GTO91_01160, A0A845L1K5)
  (8S)-8-amino-7-oxononanoate + S-adenosyl-L-methionine = S-adenosyl-4-methylsulfanyl-2-oxobutanoate + (7R,8S)-7,8-diammoniononanoate [RHEA:16861]

Sub-pathway: biotin from 7,8-diaminononanoate
Step 1 of 2: dethiobiotin synthase (EC 6.3.3.3). Genes: bioD (GTO91_01165, A0A845L5X1)
  (7R,8S)-7,8-diammoniononanoate + CO2 + ATP = (4R,5S)-dethiobiotin + ADP + phosphate + 3 H(+) [RHEA:15805]
  (7R,8S)-8-amino-7-(carboxyamino)nonanoate + ATP = (4R,5S)-dethiobiotin + ADP + phosphate + H(+) [RHEA:63684]
Step 2 of 2: biotin synthase (EC 2.8.1.6). Genes: bioB (GTO91_09525, A0A845L0C6)
  (4R,5S)-dethiobiotin + (sulfur carrier)-SH + 2 reduced [2Fe-2S]-[ferredoxin] + 2 S-adenosyl-L-methionine = (sulfur carrier)-H + biotin + 2 5'-deoxyadenosine + 2 L-methionine + 2 oxidized [2Fe-2S]-[ferredoxin] [RHEA:22060]
